One subsystem of EMBL GEMs Mycobacterium lentiflavum CSUR P1491, a genome-scale metabolic model of Mycobacterium lentiflavum CSUR P1491: 3 reactions and 3 genes.
The model file names no subsystems; reactions are grouped by the subsystem or pathway that their identifiers have in BiGG, VMH, KEGG or MetaCyc, so a group may be only a fragment of its pathway.

- H2O + Cellobiose -> 2 D-Glucose in the cytosol. Beta-glucosidase (EC 3.2.1.74), encoded by WP_090598593.1.
- H2O + Maltose -> 2 D-Glucose in the cytosol. Alpha glucosidase (EC 3.2.1.20), encoded by WP_090604669.1.
- Maltose + Phosphate -> D-Glucose + Beta D Glucose 1 phosphate in the cytosol. Maltose phosphorylase (EC 2.4.1.8), encoded by WP_090600598.1.

Genes: WP_090598593.1, WP_090604669.1, WP_090600598.1

Subsystem: Starch and sucrose metabolism